Organism: Rattus rattus
Source: Rat Genome Database Pathway Ontology annotations
Evidence codes: ISO sequence orthology

Genes annotated directly (2):
- Hey1 (hes related family bHLH transcription factor with YRPW motif 1): ISO PMID:12548545
- Numb (NUMB endocytic adaptor protein): ISO PMID:15492044

Further genes annotated to more specific terms (4):
Dll3 Jag1 Notch1 Psen2

Pathway: altered Notch signaling pathway
A Notch signaling pathway that deviates from what its normal course should be. Aberrant Notch signaling pathway has been implicated in a number of human cancers.
Identifier: PW:0000324
Parent terms: is a Notch signaling pathway; is a altered cell-cell signaling pathway; is a altered glycoprotein signaling pathway; is a altered signaling pathway pertinent to development
Child terms with annotated genes: altered Notch signaling pathway involving the main players (3); altered Notch signaling pathway involving the macromolecules modifying the main players (2); altered Notch signaling pathway involving promoters (1)
